Organism: Anaeroplasma bactoclasticum. Proteins placed by automatic annotation (unreviewed entries).

Sub-pathway: IMP from 5-formamido-1-(5-phospho-D-ribosyl)imidazole-4-carboxamide
Step 1 of 1: IMP cyclohydrolase (EC 3.5.4.10); phosphoribosylaminoimidazolecarboxamide formyltransferase (EC 2.1.2.3). Genes: purH (EI71_00175, A0A397S8J3)
  IMP + H2O = 5-formamido-1-(5-phospho-D-ribosyl)imidazole-4-carboxamide [RHEA:18445]
  (6R)-10-formyltetrahydrofolate + 5-amino-1-(5-phospho-beta-D-ribosyl)imidazole-4-carboxamide = 5-formamido-1-(5-phospho-D-ribosyl)imidazole-4-carboxamide + (6S)-5,6,7,8-tetrahydrofolate [RHEA:22192]

Sub-pathway: N(1)-(5-phospho-D-ribosyl)glycinamide from 5-phospho-alpha-D-ribose 1-diphosphate
Step 1 of 2: amidophosphoribosyltransferase (EC 2.4.2.14). Genes: EI71_00023 (A0A397RWA0), purF (EI71_00172, A0A397S785)
  5-phospho-beta-D-ribosylamine + L-glutamate + diphosphate = 5-phospho-alpha-D-ribose 1-diphosphate + L-glutamine + H2O [RHEA:14905]
Step 2 of 2: phosphoribosylamine--glycine ligase (EC 6.3.4.13). Genes: purD (EI71_00176, A0A397S2L4)
  5-phospho-beta-D-ribosylamine + glycine + ATP = N(1)-(5-phospho-beta-D-ribosyl)glycinamide + ADP + phosphate + H(+) [RHEA:17453]

Sub-pathway: N(2)-formyl-N(1)-(5-phospho-D-ribosyl)glycinamide from N(1)-(5-phospho-D-ribosyl)glycinamide (10-formyl THF route)
Step 1 of 1: phosphoribosylglycinamide formyltransferase 1 (EC 2.1.2.2). Genes: purN (EI71_00174, A0A397RWS1)
  N(1)-(5-phospho-beta-D-ribosyl)glycinamide + (6R)-10-formyltetrahydrofolate = N(2)-formyl-N(1)-(5-phospho-beta-D-ribosyl)glycinamide + (6S)-5,6,7,8-tetrahydrofolate + H(+) [RHEA:15053]

Sub-pathway: 5-amino-1-(5-phospho-D-ribosyl)imidazole from N(2)-formyl-N(1)-(5-phospho-D-ribosyl)glycinamide
Step 2 of 2: phosphoribosylformylglycinamidine cyclo-ligase (EC 6.3.3.1). Genes: purM (EI71_00173, A0A397RZA8)
  2-formamido-N(1)-(5-O-phospho-beta-D-ribosyl)acetamidine + ATP = 5-amino-1-(5-phospho-beta-D-ribosyl)imidazole + ADP + phosphate + H(+) [RHEA:23032]

Sub-pathway: 5-amino-1-(5-phospho-D-ribosyl)imidazole-4-carboxylate from 5-amino-1-(5-phospho-D-ribosyl)imidazole (N5-CAIR route)
Step 1 of 2: 5-(carboxyamino)imidazole ribonucleotide synthase (EC 6.3.4.18). Genes: purK (EI71_00169, A0A397RY32)
  5-amino-1-(5-phospho-beta-D-ribosyl)imidazole + hydrogencarbonate + ATP = 5-carboxyamino-1-(5-phospho-D-ribosyl)imidazole + ADP + phosphate + 2 H(+) [RHEA:19317]
Step 2 of 2: 5-(carboxyamino)imidazole ribonucleotide mutase (EC 5.4.99.18). Genes: purE (EI71_01708, A0A397QV90)
  5-carboxyamino-1-(5-phospho-D-ribosyl)imidazole + H(+) = 5-amino-1-(5-phospho-D-ribosyl)imidazole-4-carboxylate [RHEA:13193]

Sub-pathway: 5-amino-1-(5-phospho-D-ribosyl)imidazole-4-carboxamide from 5-amino-1-(5-phospho-D-ribosyl)imidazole-4-carboxylate
Step 1 of 2: phosphoribosylaminoimidazolesuccinocarboxamide synthase (EC 6.3.2.6). Genes: purC (EI71_00171, A0A397RW88)
  5-amino-1-(5-phospho-D-ribosyl)imidazole-4-carboxylate + L-aspartate + ATP = (2S)-2-[5-amino-1-(5-phospho-beta-D-ribosyl)imidazole-4-carboxamido]succinate + ADP + phosphate + 2 H(+) [RHEA:22628]
Step 2 of 2: adenylosuccinate lyase (EC 4.3.2.2). Genes: EI71_00178 (A0A397S3U1)
  (2S)-2-[5-amino-1-(5-phospho-beta-D-ribosyl)imidazole-4-carboxamido]succinate = 5-amino-1-(5-phospho-beta-D-ribosyl)imidazole-4-carboxamide + fumarate [RHEA:23920]
  N(6)-(1,2-dicarboxyethyl)-AMP = fumarate + AMP [RHEA:16853]

Pathway: IMP biosynthesis via de novo pathway (purine metabolism) in Anaeroplasma bactoclasticum.
